A KEGG organism pathway
Organism: Caenorhabditis briggsae (nematode) (Eukaryotes > Animals > other Ecdysozoa > Nematodes)
The steps and any description are KEGG's general ones. This genome's genes are matched to them by orthology.

## Reactions
Morphine (BAN) => Morphine-3-glucuronide. Morphine + UDP-glucuronate <=> Morphine-3-glucuronide + UDP (R08262, EC 2.4.1.17). Catalysed by glucuronosyltransferase: Cbr-ugt-50 (CBG_00090), Cbr-ugt-58 (CBG_00954), Cbr-ugt-23 (CBG_01959), CBG_08157, Cbr-ugt-59 (CBG_08393), Cbr-ugt-48 (CBG_09373), Cbr-ugt-46 (CBG_17190), CBG_17955, Cbr-ugt-62 (CBG_18047), CBG_23423, Cbr-ugt-56 (CBG_23424), CBG_27011.
Morphine (BAN) => Morphine-6-glucuronide. Morphine + UDP-glucuronate <=> Morphine-6-glucuronide + UDP (R08263, EC 2.4.1.17). Catalysed by glucuronosyltransferase: Cbr-ugt-50, Cbr-ugt-58, Cbr-ugt-23, CBG_08157, Cbr-ugt-59, Cbr-ugt-48, Cbr-ugt-46, CBG_17955, Cbr-ugt-62, CBG_23423, Cbr-ugt-56, CBG_27011.
Codeine (USP) => Codeine-6-glucuronide. UDP-glucuronate + Codeine <=> UDP + Codeine-6-glucuronide (R08261, EC 2.4.1.17). Catalysed by glucuronosyltransferase: Cbr-ugt-50, Cbr-ugt-58, Cbr-ugt-23, CBG_08157, Cbr-ugt-59, Cbr-ugt-48, Cbr-ugt-46, CBG_17955, Cbr-ugt-62, CBG_23423, Cbr-ugt-56, CBG_27011.
Tamoxifen (INN) => Tamoxifen N-oxide. Tamoxifen + Oxygen + NADPH + H+ <=> Tamoxifen N-oxide + NADP+ + H2O (R08266, EC 1.14.13.8). Catalysed by dimethylaniline monooxygenase (N-oxide forming) / hypotaurine monooxygenase: CBG_04431, Cbr-fmo-2 (CBG_04445), Cbr-fmo-4 (CBG_11527), Cbr-fmo-3 (CBG_18329), CBG_22582.
Aldophosphamide => 4-Glutathionyl cyclophosphamide. Aldophosphamide + Glutathione <=> 4-Glutathionyl cyclophosphamide + H2O (R08280, EC 2.5.1.18). Catalysed by glutathione S-transferase: Cbr-gst-36 (CBG_01908), Cbr-gst-6.1 (CBG_02264), CBG_02265, Cbr-gst-9 (CBG_02268), Cbr-gst-3 (CBG_03411), CBG_03451, Cbr-gst-4 (CBG_03452), CBG_03453, CBG_04233, CBG_06384, Cbr-gsto-1.1 (CBG_12292), Cbr-gsto-1.2 (CBG_12295), Cbr-gsto-2 (CBG_18105), Cbr-gst-5 (CBG_20632), Cbr-gst-39 (CBG_20648), Cbr-gst-24 (CBG_20670), Cbr-gst-20 (CBG_20671), Cbr-gst-38 (CBG_22850), Cbr-gst-6.2 (CBG_24808), Cbr-gst-7 (CBG_24809); prostaglandin-H2 D-isomerase / glutathione transferase: Cbr-gst-30 (CBG_02278), Cbr-gst-11 (CBG_14247), Cbr-gst-33 (CBG_22411); glutathione S-transferase kappa 1: CBG_05816, CBG_10410; glutathione S-transferase P: Cbr-gst-10.2 (CBG_01286), Cbr-gst-10.1 (CBG_01287), CBG_01288, Cbr-gst-1 (CBG_06825).
Aldophosphamide => Alcophosphamide. Aldophosphamide + NADH + H+ <=> Alcophosphamide + NAD+ (R08281, EC 1.1.1.1). Catalysed by S-(hydroxymethyl)glutathione dehydrogenase / alcohol dehydrogenase: CBG_17892; alcohol dehydrogenase, propanol-preferring: CBG_23238, Cbr-sodh-1 (CBG_23239).
2-Phenyl-1,3-propanediol monocarbamate => 3-Carbamoyl-2-phenylpropionaldehyde. 2-Phenyl-1,3-propanediol monocarbamate + NAD+ <=> 3-Carbamoyl-2-phenylpropionaldehyde + NADH + H+ (R08306, EC 1.1.1.1). Catalysed by S-(hydroxymethyl)glutathione dehydrogenase / alcohol dehydrogenase: CBG_17892; alcohol dehydrogenase, propanol-preferring: CBG_23238, Cbr-sodh-1.
4-Hydroxy-5-phenyltetrahydro-1,3-oxazin-2-one => 5-Phenyl-1,3-oxazinane-2,4-dione. 4-Hydroxy-5-phenyltetrahydro-1,3-oxazin-2-one + NAD+ <=> 5-Phenyl-1,3-oxazinane-2,4-dione + NADH + H+ (R08310, EC 1.1.1.1). Catalysed by S-(hydroxymethyl)glutathione dehydrogenase / alcohol dehydrogenase: CBG_17892; alcohol dehydrogenase, propanol-preferring: CBG_23238, Cbr-sodh-1.
Citalopram aldehyde => Citalopram propionic acid. Citalopram aldehyde + H2O + Oxygen <=> Citalopram propionic acid + Hydrogen peroxide (R08349, EC 1.2.3.1). Catalysed by aldehyde oxidase: CBG_19218, CBG_19219.

Name of this pathway: Drug metabolism - cytochrome P450 - Caenorhabditis briggsae (nematode)
KEGG pathway cbr00982
Class: Metabolism > Xenobiotics biodegradation and metabolism
